Pathway: Novobiocin biosynthesis - Paramicrobacterium chengjingii
KEGG pathway mchn00401
Organism: Paramicrobacterium chengjingii (Prokaryotes > Bacteria > Actinomycetota > Paramicrobacterium)
The steps and any description are KEGG's general ones. This genome's genes are matched to them by orthology.
Class: Metabolism > Biosynthesis of other secondary metabolites

[Reactions]
  L-Tyrosine <=> 3-(4-Hydroxyphenyl)pyruvate. L-Tyrosine + 2-Oxoglutarate <=> 3-(4-Hydroxyphenyl)pyruvate + L-Glutamate (R00734, EC 2.6.1.1, 2.6.1.9). Catalysed by aspartate aminotransferase: HCR76_02830; histidinol-phosphate aminotransferase: HCR76_09640, HCR76_13685.
  Prephenate => 3-(4-Hydroxyphenyl)pyruvate. Prephenate + NAD+ <=> 3-(4-Hydroxyphenyl)pyruvate + CO2 + NADH + H+ (R01728, EC 1.3.1.12). Catalysed by prephenate dehydrogenase: HCR76_09415.
